L-leucine biosynthesis in Insolitispirillum peregrinum

Class: Amino-acid biosynthesis. Proteins placed by automatic annotation (unreviewed entries).

Sub-pathway: L-leucine from 3-methyl-2-oxobutanoate
Step 1 of 4: 2-isopropylmalate synthase (EC 2.3.3.13). Genes: leuA (SAMN05421779_103110, A0A1N7L4J7)
  3-methyl-2-oxobutanoate + acetyl-CoA + H2O = (2S)-2-isopropylmalate + CoA + H(+) [RHEA:21524]
Step 2 of 4: 3-isopropylmalate dehydratase (EC 4.2.1.33). Genes: leuD (SAMN05421779_11327, A0A1N7QAC2), leuC (SAMN05421779_11329, A0A1N7QAU6)
  (2R,3S)-3-isopropylmalate = (2S)-2-isopropylmalate [RHEA:32287]
Step 3 of 4: 3-isopropylmalate dehydrogenase (EC 1.1.1.85). Genes: leuB (SAMN05421779_11319, A0A1N7QA93)
  (2R,3S)-3-isopropylmalate + NAD(+) = 4-methyl-2-oxopentanoate + CO2 + NADH [RHEA:32271]
Step 4 of 4: branched-chain-amino-acid transaminase (EC 2.6.1.42). Genes: ilvE (SAMN05421779_104382, A0A1N7MVA9)
  L-isoleucine + 2-oxoglutarate = (S)-3-methyl-2-oxopentanoate + L-glutamate [RHEA:24801]
  L-valine + 2-oxoglutarate = 3-methyl-2-oxobutanoate + L-glutamate [RHEA:24813]
  L-leucine + 2-oxoglutarate = 4-methyl-2-oxopentanoate + L-glutamate [RHEA:18321]
